Organism: Niastella koreensis GR20-10, genome GCF_000246855.1 (Bacteroidota); 13 of 21 orthologous groups of one pathway present.

- SUI1, Translation initiation factor 1 (eIF-1/SUI1) (COG0023): NIAKO_RS33805 (WP_014222999.1, 115 aa)
- TufA, Translation elongation factor EF-Tu, a GTPase (COG0050): NIAKO_RS24230 (WP_014221094.1, 395 aa)
- Pth, Peptidyl-tRNA hydrolase (COG0193; EC 3.1.1.29): NIAKO_RS00900 (WP_242675432.1, 213 aa)
- PrfA, Protein chain release factor RF1 (COG0216): NIAKO_RS28290 (WP_014221886.1, 354 aa)
- Efp, Translation elongation factor P (EF-P)/translation initiation factor 5A (eIF-5A) (COG0231): NIAKO_RS01525 (WP_014216620.1, 188 aa)
- Tsf, Translation elongation factor EF-Ts (COG0264): NIAKO_RS29690 (WP_014222166.1, 279 aa)
- InfC, Translation initiation factor IF-3 (COG0290): NIAKO_RS10765 (WP_014218452.1, 195 aa)
- InfA, Translation initiation factor IF-1 (COG0361): NIAKO_RS21870 (WP_014220632.1, 72 aa)
- FusA, Translation elongation factor EF-G, a GTPase (COG0480): NIAKO_RS12940 (WP_014218881.1, 711 aa), NIAKO_RS23040 (WP_014220858.1, 716 aa), NIAKO_RS31435 (WP_014222524.1, 687 aa)
- InfB, Translation initiation factor IF-2, a GTPase (COG0532): NIAKO_RS30020 (WP_041347468.1, 1098 aa)
- PrfB, Protein chain release factor PrfB (COG1186): NIAKO_RS05715 (WP_014217450.1, 363 aa), NIAKO_RS27830 (WP_014221794.1, 135 aa)
- eRF1, Peptide chain release factor 1 (eRF1) (COG1503): NIAKO_RS09210 (WP_014218146.1, 376 aa), NIAKO_RS11235 (WP_107685525.1, 376 aa)
- PrfC, Peptide chain release factor RF-3 (COG4108): NIAKO_RS14865 (WP_014219270.1, 533 aa)
Not found in this genome: SUI2 (COG1093), GCD2 (COG1184), GCD7 (COG1601), TIF6 (COG1976), EFB1 (COG2092), SelB (COG3276), TEF1 (COG5256), GCD11 (COG5257)

Pathway or system: Translation factors.
